# Sulfur relay system - Rouxiella chamberiensis
KEGG pathway rcb04122
Organism: Rouxiella chamberiensis (Prokaryotes > Bacteria > Enterobacteria > Rouxiella)
Projected from a reference pathway through KEGG orthologs, so not all of it need apply to this organism.
Class: Genetic Information Processing > Folding, sorting and degradation

Ubiquitin and ubiquitin-like proteins (Ubls) are signalling messengers that control many cellular functions, such as cell proliferation, apoptosis, and DNA repair. It is suggested that Ub-protein modification evolved from prokaryotic sulfurtransfer systems. Molybdenum cofactor (Moco) and thiamin are sulfur-containing cofactors whose biosynthesis includes a key sulfur transfer step that uses unique sulfur carrier proteins, MoaD and ThiS. Ubiquitin, MoaD, and ThiS are all structurally related proteins whose C-termini are activated through adenylation by homologous E1-like enzymes. s2T biosynthesis may share similar chemistry with Moco and thiamin synthesis. In Saccharomyces cerevisiae, Urm1 and Uba4 function as part of a ubl protein conjugation system, though they have sequence homology to bacterial sulfur-transfer enzymes and the ability to function in sulfur transfer.

## Interactions and regulation (reference wiring, genes placed by orthology)
- Key: -> activation, -| inhibition, => induced expression, =| repressed expression, --- binding, -+- dissociation, ..> indirect effect, -/- lost interaction, ... state change.
- O1V66_00645 [iscS] -> sseA
- O1V66_00645 [iscS] -> tusA
- tusA -> tusD
- tusD -> tusC; tusE
- tusE -> mnmA (binding/association)
- moaD -> moaE
- tusB -> tusC
- O1V66_00645 [iscS] -> thiI

## Genes
- O1V66_00645: IscS subfamily cysteine desulfurase [K04487; EC 2.8.1.7]
- sseA (O1V66_13280): 3-mercaptopyruvate sulfurtransferase [K01011; EC 2.8.1.1, 2.8.1.2]
- tusA (O1V66_16200): sulfurtransferase TusA [K04085; EC 2.8.1.-]
- tusB (O1V66_18865): sulfurtransferase complex subunit TusB [K07237]
- tusC (O1V66_18860): sulfurtransferase complex subunit TusC [K07236]
- tusD (O1V66_18855): sulfurtransferase complex subunit TusD [K07235; EC 2.8.1.-]
- tusE (O1V66_10940): sulfurtransferase TusE [K11179; EC 2.8.1.-]
- mnmA (O1V66_10350): tRNA 2-thiouridine(34) synthase MnmA [K00566; EC 2.8.1.13]
- moaE (O1V66_11840): molybdopterin synthase catalytic subunit MoaE [K03635; EC 2.8.1.12]
- moaA (O1V66_11860): GTP 3',8-cyclase MoaA [K03639; EC 4.1.99.22]
- moaD (O1V66_11845): molybdopterin synthase sulfur carrier subunit [K03636]
- mog (O1V66_14660): molybdopterin adenylyltransferase [K03831; EC 2.7.7.75]
- thiI (O1V66_13040): tRNA 4-thiouridine(8) synthase ThiI [K03151; EC 2.8.1.4]
- thiS (O1V66_15845): sulfur carrier protein ThiS [K03154]
